CDP-diacylglycerol biosynthesis in Trichlorobacter thiogenes

Class: Phospholipid metabolism. Proteins placed by automatic annotation (unreviewed entries).

Sub-pathway: CDP-diacylglycerol from sn-glycerol 3-phosphate
Step 2 of 3: 1-acylglycerol-3-phosphate O-acyltransferase (EC 2.3.1.51). Genes: SAMN02745119_00153 (A0A1T4JXH3)
  a 1-acyl-sn-glycero-3-phosphate + an acyl-CoA = a 1,2-diacyl-sn-glycero-3-phosphate + CoA [RHEA:19709]
Step 3 of 3: phosphatidate cytidylyltransferase (EC 2.7.7.41). Genes: SAMN02745119_00720 (A0A1T4L248), SAMN02745119_00875 (A0A1T4LFE7)
  a 1,2-diacyl-sn-glycero-3-phosphate + CTP + H(+) = a CDP-1,2-diacyl-sn-glycerol + diphosphate [RHEA:16229]
